# Cellular respiration > oxidative phosphorylation > ATP synthase complex > assembly

Organism: Setaria viridis
Source: MapMan bin assignment (PLAZA 5.0)

Cellular respiration > oxidative phosphorylation > ATP synthase complex > assembly > chaperone (ATP10) (1):
- LOC117850660 (uncharacterized LOC117850660)

Cellular respiration > oxidative phosphorylation > ATP synthase complex > assembly > chaperone (ATP11) (1):
- LOC117861911 (uncharacterized LOC117861911)

Cellular respiration > oxidative phosphorylation > ATP synthase complex > assembly > chaperone (ATP12) (1):
- LOC117843829 (uncharacterized LOC117843829)

Identifier: 2.4.6.3
Parent bin: Cellular respiration > oxidative phosphorylation > ATP synthase complex
Child terms with annotated genes: Cellular respiration > oxidative phosphorylation > ATP synthase complex > assembly > chaperone (ATP10) (1); Cellular respiration > oxidative phosphorylation > ATP synthase complex > assembly > chaperone (ATP11) (1); Cellular respiration > oxidative phosphorylation > ATP synthase complex > assembly > chaperone (ATP12) (1)
